# Coenzyme metabolism > iron-sulfur cluster assembly machinery > cytosolic CIA system > assembly phase > electron donor complex

Organism: Utricularia gibba
Source: MapMan bin assignment (PLAZA 5.0)

Coenzyme metabolism > iron-sulfur cluster assembly machinery > cytosolic CIA system > assembly phase > electron donor complex > component DRE2 (1):
- unitig_899.g14735

Identifier: 7.11.3.1.1
Parent bin: Coenzyme metabolism > iron-sulfur cluster assembly machinery > cytosolic CIA system > assembly phase
Child terms with annotated genes: Coenzyme metabolism > iron-sulfur cluster assembly machinery > cytosolic CIA system > assembly phase > electron donor complex > component DRE2 (1)
